A KEGG organism pathway
Organism: Papaver somniferum (opium poppy) (Eukaryotes > Plants > Eudicots > Poppy family)
Projected from a reference pathway through KEGG orthologs, so not all of it need apply to this organism.

Reaction sequence 1:
Step 1: L-Glutamate => gamma-L-Glutamyl-L-cysteine. ATP + L-Glutamate + L-Cysteine <=> ADP + Orthophosphate + gamma-L-Glutamyl-L-cysteine (R00894, EC 6.3.2.2). Catalysed by glutamate---cysteine ligase: 113283164, 113296928.
Step 2: gamma-L-Glutamyl-L-cysteine => Glutathione. ATP + gamma-L-Glutamyl-L-cysteine + Glycine <=> ADP + Orthophosphate + Glutathione (R00497, EC 6.3.2.3). Catalysed by glutathione synthase: 113315065, 113350147.

Further reactions:
gamma-L-Glutamyl-L-cysteine => L-Cysteine + 5-Oxoproline. gamma-L-Glutamyl-L-cysteine <=> 5-Oxoproline + L-Cysteine (R02743, EC 4.3.2.9). Catalysed by gamma-glutamylcyclotransferase, plant: 113300000, 113346330, 113356209, 113358780.
5-Oxoproline => L-Glutamate. ATP + 5-Oxoproline + 2 H2O <=> ADP + Orthophosphate + L-Glutamate (R00251, EC 3.5.2.9). Catalysed by 5-oxoprolinase (ATP-hydrolysing): 113276469, 113282439.
NADPH + Glutathione disulfide => NADP+ + Glutathione. 2 Glutathione + NADP+ <=> Glutathione disulfide + NADPH + H+ (R00115, EC 1.8.1.7). Catalysed by glutathione reductase (NADPH): 113284112, 113306731, 113316540, 113356125.
Glutathione => Glutathione disulfide. Hydrogen peroxide + 2 Glutathione <=> Glutathione disulfide + 2 H2O (R00274, EC 1.11.1.9). Catalysed by glutathione peroxidase: 113273619, 113274608, 113278373, 113284074, 113300039, 113301160, 113301596, 113304227, 113316226, 113345163, 113355303.
Glutathione => Cys-Gly + L-Glutamate. Glutathione + H2O <=> Cys-Gly + L-Glutamate (R00494, EC 3.4.19.13). Catalysed by gamma-glutamyltranspeptidase / glutathione hydrolase / leukotriene-C4 hydrolase: 113339244, 113348072, 113349296, 113353554, 113354039.
Cys-Gly => Glycine + L-Cysteine. Cys-Gly + H2O <=> L-Cysteine + Glycine (R00899, EC 3.4.11.1, 3.4.11.2). Catalysed by leucyl aminopeptidase: 113299153, 113330796; aminopeptidase N: 113299090, 113317316, 113347731, 113350463.
Glutathione <=> Glutathione disulfide. Dehydroascorbate + 2 Glutathione <=> Glutathione disulfide + Ascorbate (R01108, EC 1.8.5.1). Catalysed by glutathione dehydrogenase/transferase: 113275549, 113282063, 113307676, 113310919, 113314260, 113322673, 113322725.
Glutathione + L-Amino acid => (5-L-Glutamyl)-L-amino acid + Cys-Gly. Glutathione + L-Amino acid <=> Cys-Gly + (5-L-Glutamyl)-L-amino acid (R01262, EC 2.3.2.2). Catalysed by gamma-glutamyltranspeptidase / glutathione hydrolase / leukotriene-C4 hydrolase: 113339244, 113348072, 113349296, 113353554, 113354039.
(5-L-Glutamyl)-L-amino acid <=> 5-Oxoproline + L-Amino acid (R03749, EC 4.3.2.9). Catalysed by gamma-glutamylcyclotransferase, plant: 113300000, 113346330, 113356209, 113358780.
RX + Glutathione => R-S-Glutathione. RX + Glutathione <=> Halide + R-S-Glutathione (R03522, EC 2.5.1.18). Catalysed by glutathione S-transferase: 113271772, 113272056, 113272184, 113272185, 113274006, 113274404, 113274800, 113274958, 113274959, 113274960, 113274962, 113274963, 113275403, 113277221, 113277278, 113277436, 113279055, 113279072, 113282212, 113284070, 113285461, 113285849, 113286098, 113286365, 113286685, 113286686, 113287336, 113287337, 113289326, 113289971, 113290105, 113290164, 113290166, 113291620, 113294985, 113295418, 113298287, 113298967, 113299808, 113299809, 113300992, 113301858, 113302592, 113302733, 113303227, 113303723, 113303724, 113304443, 113304504, 113304505, 113304506, 113304508, 113304509, 113305056, 113305254, 113306377, 113306379, 113306551, 113306624, 113307535, 113308493, 113309180, 113309905, 113311142, 113311347, 113316953, 113317494, 113318840, 113318969, 113318971, 113319096, 113322335, 113322541, 113322542, 113324445, 113326538, 113328345, 113328952, 113330093, 113331125, 113331347, 113331457, 113331494, 113334359, 113334400, 113334931, 113334981, 113335734, 113335772, 113336226, 113342784, 113343186, 113343189, 113343227, 113343374, 113343379, 113344327, 113344505, 113345327, 113345567, 113348197, 113349170, 113349584, 113350236, 113351375, 113354119, 113354123, 113354171, 113356336, 113357438, 113358728, 113359326, 113359393, 113360311, 113360964, 113360966; glutathione dehydrogenase/transferase: 113275549, 113282063, 113307676, 113310919, 113314260, 113322673, 113322725.
R-S-Glutathione => R-S-Cysteinylglycine + L-Glutamate. R-S-Glutathione + H2O <=> R-S-Cysteinylglycine + L-Glutamate (R03916, EC 2.3.2.2). Catalysed by gamma-glutamyltranspeptidase / glutathione hydrolase / leukotriene-C4 hydrolase: 113339244, 113348072, 113349296, 113353554, 113354039.
R-S-Cysteinylglycine => S-Substituted L-cysteine + Glycine. R-S-Cysteinylglycine + H2O <=> S-Substituted L-cysteine + Glycine (R04951, EC 3.4.11.1, 3.4.11.2). Catalysed by leucyl aminopeptidase: 113299153, 113330796; aminopeptidase N: 113299090, 113317316, 113347731, 113350463.
Glutathione => Glutathione disulfide. 2 Glutathione + ROOH <=> Glutathione disulfide + H2O + ROH (R12578, EC 1.11.1.27). Catalysed by peroxiredoxin 6: 113332656, 113335174, 113352994.
Tryparedoxin => Tryparedoxin disulfide. 2'-Deoxyribonucleoside diphosphate + Tryparedoxin disulfide + H2O <=> Ribonucleoside diphosphate + Tryparedoxin (R08363, EC 1.17.4.1). Catalysed by ribonucleoside-diphosphate reductase subunit M1: 113283524, 113287118, 113357203; ribonucleoside-diphosphate reductase subunit M2: 113276634, 113281533, 113355342.
Trypanothione => Trypanothione disulfide. 2'-Deoxyribonucleoside diphosphate + Trypanothione disulfide + H2O <=> Ribonucleoside diphosphate + Trypanothione (R08364, EC 1.17.4.1). Catalysed by ribonucleoside-diphosphate reductase subunit M1: 113283524, 113287118, 113357203; ribonucleoside-diphosphate reductase subunit M2: 113276634, 113281533, 113355342.
NADP+ => NADPH. Isocitrate + NADP+ <=> 2-Oxoglutarate + CO2 + NADPH + H+ (R00267, EC 1.1.1.42). Catalysed by isocitrate dehydrogenase: 113289856, 113300069, 113309939, 113318220.
NADP+ => NADPH. 6-Phospho-D-gluconate + NADP+ <=> D-Ribulose 5-phosphate + CO2 + NADPH + H+ (R01528, EC 1.1.1.44). Catalysed by 6-phosphogluconate dehydrogenase: 113275707, 113281904, 113294600, 113328170.
NADP+ => NADPH. beta-D-Glucose 6-phosphate + NADP+ <=> D-Glucono-1,5-lactone 6-phosphate + NADPH + H+ (R02736, EC 1.1.1.363, 1.1.1.49). Catalysed by glucose-6-phosphate 1-dehydrogenase: 113271695, 113276556, 113278784, 113281005, 113281557, 113302640, 113304626, 113358055.
Ascorbate => Dehydroascorbate. Ascorbate + Hydrogen peroxide <=> Dehydroascorbate + 2 H2O (R00644, EC 1.11.1.11). Catalysed by L-ascorbate peroxidase: 113282817, 113288942, 113290889, 113309651, 113321825, 113330609, 113346337, 113356406, 113357184, 113361130.
L-Ornithine => Putrescine. L-Ornithine <=> Putrescine + CO2 (R00670, EC 4.1.1.17). Catalysed by ornithine decarboxylase: 113289037, 113291591, 113328939.
Putrescine => Spermidine. S-Adenosylmethioninamine + Putrescine <=> 5'-Methylthioadenosine + Spermidine (R01920, EC 2.5.1.16). Catalysed by spermidine synthase: 113276420, 113282498, 113297918, 113299132, 113322813, 113338425, 113342144, 113358461.
Cadaverine => Aminopropylcadaverine. S-Adenosylmethioninamine + Cadaverine <=> 5'-Methylthioadenosine + Aminopropylcadaverine (R08359, EC 2.5.1.16). Catalysed by spermidine synthase: 113276420, 113282498, 113297918, 113299132, 113322813, 113338425, 113342144, 113358461.

Compounds on the reference map, across all species:
NADPH; NADP+; Acetyl-CoA; L-Glutamate; Glycine; Glutathione; Ascorbate; L-Ornithine; L-Cysteine; Glutathione disulfide; Putrescine; L-Amino acid; Spermidine; gamma-L-Glutamyl-L-cysteine; Spermine; RX; Cys-Gly; Cadaverine; 5-Oxoproline; Trypanothione; R-S-Glutathione; Trypanothione disulfide; Bis-gamma-glutamylcystine; (5-L-Glutamyl)-L-amino acid; Dehydroascorbate; S-Substituted L-cysteine; S-Substituted N-acetyl-L-cysteine; R-S-Cysteinylglycine; Glutathionylspermidine; Glutathionylspermine; Bis(glutathionyl)spermine; Bis(glutathionyl)spermine disulfide; Aminopropylcadaverine; Glutathionylaminopropylcadaverine; Homotrypanothione; Homotrypanothione disulfide; Tryparedoxin; Tryparedoxin disulfide

The pathway described above: Glutathione metabolism - Papaver somniferum (opium poppy)
KEGG pathway psom00480
Class: Metabolism > Metabolism of other amino acids

Modules complete in this genome:
Glutathione biosynthesis, glutamate => glutathione (M00118)

Related pathways:
Arginine biosynthesis; Alanine, aspartate and glutamate metabolism; Cysteine and methionine metabolism; Taurine and hypotaurine metabolism; Cyanoamino acid metabolism
